superpathway of rosmarinic acid biosynthesis

Organism: Malus domestica
Source: MdomesticaCyc enzyme list, placed on PMN pathways by enzyme name (computationally predicted pathway/genome database)

Reactions in order:
[rosmarinic acid biosynthesis II]
1. 5,6,7,8-tetrahydrobiopterin + L-tyrosine + dioxygen => L-dopa + 4a-hydroxy-L-erythro-5,6,7,8-tetrahydrobiopterin (EC 1.14.16.2; TYROSINE-3-MONOOXYGENASE-RXN)
   no enzyme is linked to this step in the database
2. L-dopa + 2-oxoglutarate <=> 3-(3,4-dihydroxyphenyl)pyruvate + L-glutamate (EC 2.6.1.49; 2.6.1.49-RXN)
   no enzyme is linked to this step in the database
3. 3-(3,4-dihydroxyphenyl)pyruvate + NAD(P)H + H+ => (R)-3-(3,4-dihydroxyphenyl)lactate + NAD(P)+ (EC 1.1.1.237; RXN-7632)
   enzyme: hydroxyphenyllactate dehydrogenase, encoded by MD09G1209700, MD09G1209800, MD17G1191700
4. (R)-3-(3,4-dihydroxyphenyl)lactate + (E)-caffeoyl-CoA => rosmarinate + coenzyme A (EC 2.3.1.140; RXN-7633)
   enzyme: rosmarinic acid synthase, encoded by MD02G1175400, MD04G1050800
[rosmarinic acid biosynthesis I]
5. L-phenylalanine => trans-cinnamate + ammonium (EC 4.3.1.25, 4.3.1.24; PHENYLALANINE-AMMONIA-LYASE-RXN)
   enzyme: phenylalanine ammonia-lyase, encoded by MD01G1106900, MD03G1121400, MD03G1121500, MD04G1096200, MD07G1172700, MD12G1116700
6. H+ + trans-cinnamate + dioxygen + NADPH => H2O + NADP+ + 4-coumarate (EC 1.14.13.11; TRANS-CINNAMATE-4-MONOOXYGENASE-RXN)
   enzyme: cinnamate 4-hydroxylase, encoded by MD02G1193500, MD03G1050900, MD03G1051000, MD03G1051100, MD03G1051300, MD03G1051400, MD11G1052900, MD00G1221400
7. 4-coumarate + coenzyme A + ATP => (E)-4-coumaroyl-CoA + AMP + diphosphate (EC 6.2.1.12; 4-COUMARATE--COA-LIGASE-RXN)
   enzyme: 4-coumarate--CoA ligase, encoded by MD01G1236300, MD07G1309000, MD09G1280400, MD13G1257800, MD17G1229400, MD17G1287600
8. (R+)-3-(4-hydroxyphenyl)lactate + (E)-4-coumaroyl-CoA => 4-coumaroyl-4'-hydroxyphenyllactate + coenzyme A (EC 2.3.1.-; RXN-7626)
   no enzyme is linked to this step in the database
9. 4-coumaroyl-4'-hydroxyphenyllactate + a reduced [NADPH-hemoprotein reductase] + dioxygen => 4-coumaroyl-3',4'-dihydroxyphenyllactate + an oxidized [NADPH-hemoprotein reductase] + H2O (EC 1.14.14.-; RXN-7630)
   no enzyme is linked to this step in the database
10. 4-coumaroyl-3',4'-dihydroxyphenyllactate + a reduced [NADPH-hemoprotein reductase] + dioxygen => rosmarinate + an oxidized [NADPH-hemoprotein reductase] + H2O (EC 1.14.14.-; RXN-7631)
   no enzyme is linked to this step in the database
11. 4-coumaroyl-4'-hydroxyphenyllactate + a reduced [NADPH-hemoprotein reductase] + dioxygen => caffeoyl-4'-hydroxyphenyllactate + an oxidized [NADPH-hemoprotein reductase] + H2O (EC 1.14.14.-; RXN-7628)
   no enzyme is linked to this step in the database
   follows step 8
12. caffeoyl-4'-hydroxyphenyllactate + a reduced [NADPH-hemoprotein reductase] + dioxygen => rosmarinate + an oxidized [NADPH-hemoprotein reductase] + H2O (EC 1.14.14.-; RXN-7629)
   no enzyme is linked to this step in the database
13. L-tyrosine + 2-oxoglutarate <=> 3-(4-hydroxyphenyl)pyruvate + L-glutamate (EC 2.6.1.1, 2.6.1.57, 2.6.1.5, 2.6.1.27; TYROSINE-AMINOTRANSFERASE-RXN)
   enzyme: tyrosine aminotransferase, encoded by MD01G1186400, MD01G1186700, MD01G1186900, MD03G1234800, MD09G1216600, MD13G1097300, MD16G1098400, MD17G1198700, MD17G1234900, MD17G1235000
   enzyme: aromatic-amino-acid transaminase, encoded by MD10G1256800, MD10G1256900
14. 3-(4-hydroxyphenyl)pyruvate + NAD(P)H + H+ => (R+)-3-(4-hydroxyphenyl)lactate + NAD(P)+ (EC 1.1.1.237; 1.1.1.222-RXN)
   enzyme: (R+)-3-(4-hydroxyphenyl)lactate:NADP+ oxidoreductase, encoded by MD09G1209700, MD09G1209800, MD17G1191700

Genes (37): MD09G1209700, MD09G1209800, MD17G1191700, MD02G1175400, MD04G1050800, MD01G1106900, MD03G1121400, MD03G1121500, MD04G1096200, MD07G1172700, MD12G1116700, MD02G1193500, MD03G1050900, MD03G1051000, MD03G1051100, MD03G1051300, MD03G1051400, MD11G1052900, MD00G1221400, MD01G1236300, MD07G1309000, MD09G1280400, MD13G1257800, MD17G1229400, MD17G1287600, MD01G1186400, MD01G1186700, MD01G1186900, MD03G1234800, MD09G1216600, MD10G1256800, MD10G1256900, MD13G1097300, MD16G1098400, MD17G1198700, MD17G1234900, MD17G1235000

Identifier: PWY-5071
Pathway class: Cinnamate Biosynthesis
Sub-pathways: rosmarinic acid biosynthesis II; rosmarinic acid biosynthesis I
Linked pathways: L-tyrosine -> L-tyrosine biosynthesis II
Expected taxonomic range: Tracheophyta
Expected taxonomic range: Tracheophyta
References: PMID 12482446, 12721853, 11943155, 5484678, 15284489, 16133208, 7948897

Summary (from the reference record of this pathway):
General background: This superpathway illustrates the metabolic steps of the rosmarinic acid biosynthesis. Rosmarinic acid (RA) is an ester of caffeic acid and 3,4-dihydrophenyllactic acid and is widely spread in species of the Lamiaceae and Boraginaceae [PMID 12482446] but also occurs in lower plants such as ferns and hornworts [PMID 12721853]. Beside rosmarinic acid its 3'-O-β-glucoside (rosmarinic acid 3'-O-β-glucoside) has been identified in the hornwort Anthoceros agrestis [PMID 16133208] accumulating up to 1% of the cell dry weight. Other rosmarinic acid derivatives of biological importance are lithospermic acid, a conjugate of rosmarinic acid and caffeic acid, and lithospermic acid B a dimer of rosmarinic acid [PMID 12482446]. The biosynthesis of rosmarinic acid has been extensively studied for two reasons. Rosmarinic acid has been shown to be a useful compound with regard to medicine virtue and as food additive. In addition, RA is considered as a preformed, constitutively accumulated compound involved in the defense against microbes. The other reason was the challenge to unravel the interesting biosynthesis consisting of two parallel biosynthetic pathways that have to be regulated in a coordinated manner [PMID 11943155]. About the pathway: RA biosynthesis has been first investigated in Mentha arvense and Mentha piperita [PMID 5484678] confirming the involvement of two parallel pathways for the making of rosmarinic acid. The metabolic origin for the formation of the two crucial compounds coumaroyl-CoA and 4-hydroxyphenyllactate was identified as L-phenylalanine and L-tyrosine, respectively. The most experimental support for the RA biosynthesis has been obtained from species of the Lamiaceae family (Coleus blumei, Anchusa officinalis) elucidating the detailed enzymatic steps resulting in the formation of RA (rosmarinic acid biosynthesis I) [PMID 12482446]. Coumaroyl-CoA is one of the essential components being used for the assembly of rosmarinic acid. It is derived from L-phenylalanine in three well characterized enzymatic steps in plants catalyzed by L-phenylalanine-ammonia-lyase (PAL), cinnamic acid 4-hydroxylase (C4H) and 4-coumaric acid-CoA ligase (4CL) (compare phenylpropanoid biosynthesis, initial reactions). The other metabolic branch contributing to the biosynthesis of RA originates from L-tyrosine resulting in the formation of 4-hydroxyphenyllactate (4HPL). The two moieties of the parallel pathways are connected by rosmarinic acid synthase (RAS) catalyzing a transesterification reaction. The RAS accepted caffeoyl-CoA and 3,4-dihydroxyphenyllactic acid (DHPL) resulting in the formation of rosmarinic acid. It should be noted that only the R(+)-stereoisomer of 3,4-dihydroxyphenyllactic acid is accepted by the RAS. On the other side 4-coumaroyl-CoA and either DHPL or its monohydroxylated isomer, 4-hydroxyphenyllactic acid (pHPL) was converted to their corresponding coumaroyl-hydroxyphenyllactates. The enzymatic capability of RAS and the precedent enzyme hydroxypuruvate reductase [PMID 15284489] to accept different substrates (mono- or dihydroxylated forms of phenyllactates/phenylacetates) prompted the proposition for a potential second biosynthetic route for RA (rosmarinic acid biosynthesis II). The enzyme catalyzing the entry step into this potential pathway is tyrosine hydroxylase (EC 1.14.16.2) and has been purified from Portulaca grandiflora. The formation of L-3,4-dihydroxyphenylalanine (DOPA) can also be accomplished by the action of polyphenol oxidases (EC 1.10.3.1) (e.g. [PMID 7948897]). It is not known precisely at what stage or order in the rosmarinic acid biosynthesis the two hydroxygroups in the 3- and 3'-position of the phenolic rings of 4-coumaroyl-4'-hydroxyphenyllactate are introduced. These two last steps are catalyzed by two separate cytochrome P450 dependent monooxygenases introducing hydroxyl groups to the 3- and 3'-position of 4-coumaroyl-4'-hydroxyphenyllactate [PMID 11943155]. Whereas the 3-hydroxylation of this hydroxycinnamic acid ester has been established the 3'-hydroxylation has yet to be fully characterized.
